Protoporphyrin-IX biosynthesis in Salibacterium halotolerans

Class: Porphyrin-containing compound metabolism. Proteins placed by automatic annotation (unreviewed entries).

Sub-pathway: 5-aminolevulinate from L-glutamyl-tRNA(Glu)
Step 1 of 2: glutamyl-tRNA reductase (EC 1.2.1.70). Genes: hemA (SAMN05518683_10967, A0A1I5ST81)
  (S)-4-amino-5-oxopentanoate + tRNA(Glu) + NADP(+) = L-glutamyl-tRNA(Glu) + NADPH + H(+) [RHEA:12344]
Step 2 of 2: glutamate-1-semialdehyde 2,1-aminomutase (EC 5.4.3.8). Genes: hemL (SAMN05518683_1076, A0A1I5RDS4), hemL (SAMN05518683_10972, A0A1I5SSY4)
  (S)-4-amino-5-oxopentanoate = 5-aminolevulinate [RHEA:14265]

Sub-pathway: coproporphyrinogen-III from 5-aminolevulinate
Step 1 of 4: porphobilinogen synthase (EC 4.2.1.24). Genes: SAMN05518683_10971 (A0A1I5SS09)
  2 5-aminolevulinate = porphobilinogen + 2 H2O + H(+) [RHEA:24064]
Step 3 of 4: uroporphyrinogen-III synthase (EC 4.2.1.75). Genes: SAMN05518683_10970 (A0A1I5SRY4)
  hydroxymethylbilane = uroporphyrinogen III + H2O [RHEA:18965]
Step 4 of 4: uroporphyrinogen decarboxylase (EC 4.1.1.37). Genes: hemE (SAMN05518683_11357, A0A1I5UGK9)
  uroporphyrinogen III + 4 H(+) = coproporphyrinogen III + 4 CO2 [RHEA:19865]
